IMP biosynthesis via salvage pathway in Acinetobacter pragensis

Class: Purine metabolism. Proteins placed by automatic annotation (unreviewed entries).

Sub-pathway: IMP from hypoxanthine
Step 1 of 1: hypoxanthine phosphoribosyltransferase (EC 2.4.2.8). Genes: AZH43_16570 (A0A151XZ67)
  GMP + diphosphate = guanine + 5-phospho-alpha-D-ribose 1-diphosphate [RHEA:25424]
  IMP + diphosphate = hypoxanthine + 5-phospho-alpha-D-ribose 1-diphosphate [RHEA:17973]
